A KEGG organism pathway
Organism: Hevea brasiliensis (rubber tree) (Eukaryotes > Plants > Eudicots > Spurge family)
Genes are placed on KEGG's reference pathway by orthology. The organism may not use every step.

Genes:
- 110671408: ATP-dependent DNA helicase 2 subunit KU70-like isoform X1 [K10884]
- 110647325: LOW QUALITY PROTEIN: ATP-dependent DNA helicase 2 subunit KU70-like [K10884]
- 110656238: ATP-dependent DNA helicase 2 subunit KU80 isoform X1 [K10885]
- 110632045: DNA polymerase lambda isoform X1 [K03512; EC 2.7.7.7, 4.2.99.-]
- 110640066: DNA ligase 4 isoform X1 [K10777; EC 6.5.1.1]
- 110673288: DNA repair protein XRCC4 isoform X1 [K10886]
- 110645035: DNA repair protein RAD50 isoform X1 [K10866; EC 3.6.-.-]
- 110642776: double-strand break repair protein MRE11 [K10865]
- 110665844: flap endonuclease 1-like isoform X1 [K04799; EC 3.1.-.-]
- 110644018: flap endonuclease 1 isoform X1 [K04799; EC 3.1.-.-]
- 110637982: flap endonuclease 1-like [K04799; EC 3.1.-.-]
- 110635050: flap endonuclease 1-like [K04799; EC 3.1.-.-]

The pathway described above: Non-homologous end-joining - Hevea brasiliensis (rubber tree)
KEGG pathway hbr03450
Class: Genetic Information Processing > Replication and repair
